Organism: Euzebyella marina. Proteins placed by automatic annotation (unreviewed entries).

Member: UDP-glucose 4-epimerase (EC 5.1.3.2). Genes: galE (D1013_03625, A0A3G2L2V3)
  UDP-alpha-D-glucose = UDP-alpha-D-galactose [RHEA:22168]

Pathway: galactose metabolism (carbohydrate metabolism) in Euzebyella marina.
